EMBL GEMs Salisediminibacterium haloalkalitolerans 10nlg: Membrane Lipid Metabolism
Organism: Salisediminibacterium haloalkalitolerans 10nlg
41 reactions and 16 genes.
The model file names no subsystems; reactions are grouped by the subsystem or pathway that their identifiers have in BiGG, VMH, KEGG or MetaCyc, so a group may be only a fragment of its pathway.

1. Acetyl-CoA C-acetyltransferase (ACACT1r), EC 2.3.1.9
   2 Acetyl-CoA <=> Acetoacetyl-CoA + CoA  (cytosol)
   Genes: WP_093072001.1 or WP_093072149.1

2. 3-hydroxyacyl-CoA dehydrogenase (acetoacetyl-CoA) (HACD1), EC 1.1.1.35
   Acetoacetyl-CoA + H+ + NADH <=> (S)-3-Hydroxybutanoyl-CoA + NAD+  (cytosol)
   Genes: WP_093072063.1

3. 3-hydroxyacyl-CoA dehydratase (3-hydroxybutanoyl-CoA) (ECOAH1), EC 4.2.1.55
   (S)-3-Hydroxybutanoyl-CoA <=> Crotonoyl-CoA + H2O  (cytosol)
   Genes: WP_093071708.1 or WP_093072022.1

4. Acyl-CoA dehydrogenase (butanoyl-CoA) (ACOAD1f), EC 1.3.99.3
   Butanoyl-CoA + FAD <=> Crotonoyl-CoA + FADH2  (cytosol)
   Genes: WP_093073017.1

5. 3-hydroxyacyl-CoA dehydrogenase (acetoacetyl-CoA) (HACD1i), EC 1.1.1.35
   (S)-3-Hydroxybutanoyl-CoA + NAD+ => Acetoacetyl-CoA + H+ + NADH  (cytosol)
   Genes: WP_093073251.1 or WP_093074493.1

6. Acetyl-CoA C-acyltransferase (butanoyl-CoA) (r) (ACACT2r), EC 2.3.1.9
   Acetyl-CoA + Butanoyl-CoA <=> 3-Oxohexanoyl-CoA + CoA  (cytosol)
   Genes: WP_093072149.1 or WP_093073948.1

7. 3-hydroxyacyl-CoA dehydrogenase (3-oxohexanoyl-CoA) (HACD2), EC 1.1.1.35
   3-Oxohexanoyl-CoA + H+ + NADH <=> (S)-3-Hydroxyhexanoyl-CoA + NAD+  (cytosol)
   Genes: WP_093072063.1 or WP_093073950.1

8. 3-hydroxyacyl-CoA dehydratase (3-hydroxyhexanoyl-CoA) (ECOAH2), EC 4.2.1.74
   (S)-3-Hydroxyhexanoyl-CoA <=> H2O + Trans-Hex-2-enoyl-CoA  (cytosol)
   Genes: WP_093071708.1 or WP_093072022.1 or WP_093072910.1

9. Acyl-CoA dehydrogenase (hexanoyl-CoA) (ACOAD2f), EC 1.3.99.3
   FAD + Hexanoyl-CoA (n-C6:0CoA) <=> FADH2 + Trans-Hex-2-enoyl-CoA  (cytosol)
   Genes: WP_093073017.1

10. 3-hydroxyacyl-CoA dehydrogenase (3-oxohexanoyl-CoA) (HACD2i), EC 1.1.1.35
   (S)-3-Hydroxyhexanoyl-CoA + NAD+ => 3-Oxohexanoyl-CoA + H+ + NADH  (cytosol)
   Genes: WP_093073251.1 or WP_093074493.1

11. Acetyl-CoA C-acyltransferase (hexanoyl-CoA) (r) (ACACT3r), EC 2.3.1.9
   Acetyl-CoA + Hexanoyl-CoA (n-C6:0CoA) <=> 3-Oxooctanoyl-CoA + CoA  (cytosol)
   Genes: WP_093073948.1

12. 3-hydroxyacyl-CoA dehydrogenase (3-oxooctanoyl-CoA) (HACD3), EC 1.1.1.35
   3-Oxooctanoyl-CoA + H+ + NADH <=> (S)-3-Hydroxyoctanoyl-CoA + NAD+  (cytosol)
   Genes: WP_093072063.1 or WP_093073950.1

13. 3-hydroxyacyl-CoA dehydratase (3-hydroxyoctanoyl-CoA) (ECOAH3), EC 4.2.1.74
   (S)-3-Hydroxyoctanoyl-CoA <=> H2O + Trans-Oct-2-enoyl-CoA  (cytosol)
   Genes: WP_093071708.1 or WP_093072022.1 or WP_093072910.1

14. Acyl-CoA dehydrogenase (octanoyl-CoA) (ACOAD3f), EC 1.3.99.3
   FAD + Octanoyl-CoA (n-C8:0CoA) <=> FADH2 + Trans-Oct-2-enoyl-CoA  (cytosol)
   Genes: WP_093073017.1

15. 3-hydroxyacyl-CoA dehydrogenase (3-oxooctanoyl-CoA) (HACD3i), EC 1.1.1.35
   (S)-3-Hydroxyoctanoyl-CoA + NAD+ => 3-Oxooctanoyl-CoA + H+ + NADH  (cytosol)
   Genes: WP_093073251.1 or WP_093074493.1

16. Acetyl-CoA C-acyltransferase (octanoyl-CoA) (r) (ACACT4r), EC 2.3.1.9
   Acetyl-CoA + Octanoyl-CoA (n-C8:0CoA) <=> 3-Oxodecanoyl-CoA + CoA  (cytosol)
   Genes: WP_093073948.1

17. 3-hydroxyacyl-CoA dehydrogenase (3-oxodecanoyl-CoA) (HACD4), EC 1.1.1.35
   3-Oxodecanoyl-CoA + H+ + NADH <=> (S)-3-Hydroxydecanoyl-CoA + NAD+  (cytosol)
   Genes: WP_093072063.1 or WP_093073950.1

18. 3-hydroxyacyl-CoA dehydratase (3-hydroxydecanoyl-CoA) (ECOAH4), EC 4.2.1.74
   (S)-3-Hydroxydecanoyl-CoA <=> Trans-Dec-2-enoyl-CoA + H2O  (cytosol)
   Genes: WP_093071708.1 or WP_093072022.1 or WP_093072910.1

19. Acyl-CoA dehydrogenase (decanoyl-CoA) (ACOAD4f), EC 1.3.99.3
   Decanoyl-CoA (n-C10:0CoA) + FAD <=> Trans-Dec-2-enoyl-CoA + FADH2  (cytosol)
   Genes: WP_093073017.1

20. 3-hydroxyacyl-CoA dehydrogenase (3-oxodecanoyl-CoA) (HACD4i), EC 1.1.1.35
   (S)-3-Hydroxydecanoyl-CoA + NAD+ => 3-Oxodecanoyl-CoA + H+ + NADH  (cytosol)
   Genes: WP_093073251.1 or WP_093074493.1

21. Acetyl-CoA C-acyltransferase (tetradecanoyl-CoA) (r) (ACACT7r), EC 2.3.1.9
   Acetyl-CoA + Tetradecanoyl-CoA (n-C14:0CoA) <=> 3-Oxohexadecanoyl-CoA + CoA  (cytosol)
   Genes: WP_093073948.1

22. 3-hydroxyacyl-CoA dehydrogenase (3-oxohexadecanoyl-CoA) (HACD7), EC 1.1.1.35
   3-Oxohexadecanoyl-CoA + H+ + NADH <=> (S)-3-Hydroxyhexadecanoyl-CoA + NAD+  (cytosol)
   Genes: WP_093072063.1 or WP_093073950.1

23. 3-hydroxyacyl-CoA dehydratase (3-hydroxyhexadecanoyl-CoA) (ECOAH7), EC 4.2.1.74
   (S)-3-Hydroxyhexadecanoyl-CoA <=> H2O + Trans-Hexadec-2-enoyl-CoA  (cytosol)
   Genes: WP_093071708.1 or WP_093072022.1 or WP_093072910.1

24. Acyl-CoA dehydrogenase (hexadecanoyl-CoA) (ACOAD7f), EC 1.3.99.3
   FAD + Palmitoyl-CoA (n-C16:0CoA) <=> FADH2 + Trans-Hexadec-2-enoyl-CoA  (cytosol)
   Genes: WP_093073017.1

25. 3-cis-2-trans-enoyl-CoA isomerase (CTECOAI7), EC 5.3.3.8
   Hexadecenoyl-CoA (n-C16:1CoA) <=> Trans-Hexadec-2-enoyl-CoA  (cytosol)
   Genes: WP_093071708.1 or WP_093072022.1 or WP_093073251.1

26. 3-hydroxyacyl-CoA dehydrogenase (3-oxohexadecanoyl-CoA) (HACD7i), EC 1.1.1.35
   (S)-3-Hydroxyhexadecanoyl-CoA + NAD+ => 3-Oxohexadecanoyl-CoA + H+ + NADH  (cytosol)
   Genes: WP_093073251.1 or WP_093074493.1

27. Acetyl-CoA carboxylase (ACCOAC), EC 6.4.1.2
   Acetyl-CoA + ATP + Bicarbonate => ADP + H+ + Malonyl-CoA + Phosphate  (cytosol)
   Genes: WP_093071513.1 and WP_093071660.1 and WP_093071661.1 and WP_093073461.1 and WP_093073463.1

28. Acyl-CoA dehydrogenase (dodecanoyl-CoA) (ACOAD5f), EC 1.3.99.3
   Dodecanoyl-CoA (n-C12:0CoA) + FAD => Trans-Dodec-2-enoyl-CoA + FADH2  (cytosol)
   Genes: WP_093073017.1

29. 3-hydroxyacyl-CoA dehydratase (3-hydroxydodecanoyl-CoA) (ECOAH5), EC 4.2.1.74
   (S)-3-Hydroxydodecanoyl-CoA <=> Trans-Dodec-2-enoyl-CoA + H2O  (cytosol)
   Genes: WP_093071708.1 or WP_093072022.1

30. Acyl-CoA dehydrogenase (tetradecanoyl-CoA) (ACOAD6f), EC 1.3.99.3
   FAD + Tetradecanoyl-CoA (n-C14:0CoA) <=> FADH2 + Trans-Tetradec-2-enoyl-CoA  (cytosol)
   Genes: WP_093073017.1

31. 3-cis-2-trans-enoyl-CoA isomerase (CTECOAI6), EC 5.3.3.8
   Tetradecenoyl-CoA (n-C14:1CoA) <=> Trans-Tetradec-2-enoyl-CoA  (cytosol)
   Genes: WP_093071708.1 or WP_093072022.1 or WP_093073251.1

32. 3-hydroxyacyl-CoA dehydratase (3-hydroxytetradecanoyl-CoA) (ECOAH6), EC 4.2.1.74
   (S)-3-Hydroxytetradecanoyl-CoA <=> H2O + Trans-Tetradec-2-enoyl-CoA  (cytosol)
   Genes: WP_093071708.1 or WP_093072022.1 or WP_093072910.1

33. Acyl-CoA dehydrogenase (octadecanoyl-CoA) (ACOAD8f)
   FAD + Stearoyl-CoA (n-C18:0CoA) <=> FADH2 + Trans-Octadec-2-enoyl-CoA  (cytosol)
   Genes: WP_093073017.1

34. 3-cis-2-trans-enoyl-CoA isomerase (CTECOAI8), EC 5.3.3.8
   Octadecenoyl-CoA (n-C18:1CoA) <=> Trans-Octadec-2-enoyl-CoA  (cytosol)
   Genes: WP_093071708.1 or WP_093072022.1 or WP_093073251.1

35. 3-hydroxyacyl-CoA dehydratase (3-hydroxyoctadecanoyl-CoA) (ECOAH8), EC 4.2.1.134
   (S)-3-Hydroxyoctadecanoyl-CoA <=> H2O + Trans-Octadec-2-enoyl-CoA  (cytosol)
   Genes: WP_093071708.1 or WP_093072022.1

36. 3-hydroxyacyl-CoA dehydrogenase (3-oxododecanoyl-CoA) (HACD5), EC 1.1.1.35
   3-Oxododecanoyl-CoA + H+ + NADH <=> (S)-3-Hydroxydodecanoyl-CoA + NAD+  (cytosol)
   Genes: WP_093072063.1 or WP_093073950.1

37. 3-hydroxyacyl-CoA dehydrogenase (3-oxododecanoyl-CoA) (HACD5i), EC 1.1.1.35
   (S)-3-Hydroxydodecanoyl-CoA + NAD+ => 3-Oxododecanoyl-CoA + H+ + NADH  (cytosol)
   Genes: WP_093073251.1 or WP_093074493.1

38. 3-hydroxyacyl-CoA dehydrogenase (3-oxotetradecanoyl-CoA) (HACD6), EC 1.1.1.35
   3-Oxotetradecanoyl-CoA + H+ + NADH <=> (S)-3-Hydroxytetradecanoyl-CoA + NAD+  (cytosol)
   Genes: WP_093072063.1 or WP_093073950.1

39. 3-hydroxyacyl-CoA dehydrogenase (3-oxotetradecanoyl-CoA) (HACD6i), EC 1.1.1.35
   (S)-3-Hydroxytetradecanoyl-CoA + NAD+ => 3-Oxotetradecanoyl-CoA + H+ + NADH  (cytosol)
   Genes: WP_093073251.1 or WP_093074493.1

40. 3-hydroxyacyl-CoA dehydrogenase (3-oxooctadecanoyl-CoA), peroxisomal (HACD8), EC 1.1.1.35
   3-Oxooctadecanoyl-CoA + H+ + NADH <=> (S)-3-Hydroxyoctadecanoyl-CoA + NAD+  (cytosol)
   Genes: WP_093072063.1

41. 3-hydroxyacyl-CoA dehydrogenase (3-oxooctadecanoyl-CoA) (HACD8i), EC 1.1.1.35
   (S)-3-Hydroxyoctadecanoyl-CoA + NAD+ => 3-Oxooctadecanoyl-CoA + H+ + NADH  (cytosol)
   Genes: WP_093073251.1